One subsystem of AGORA2 Turicibacter sanguinis ERR2230131, a genome-scale metabolic model of Turicibacter sanguinis ERR2230131, version 2.01: 4 reactions and 5 genes.

- Dimethylallyl diphosphate + Isopentenyl diphosphate => Geranyl diphosphate + Diphosphate in the cytosol. Dimethylallyltranstransferase (EC 2.5.1.1), encoded by unknown genes and ERR2230131.contigs.RAST.CDS.2741 and unknown gene.
- Geranyl diphosphate + Isopentenyl diphosphate => Farnesyl diphosphate + Diphosphate in the cytosol. Geranyltranstransferase (EC 2.5.1.10), encoded by ERR2230131.contigs.RAST.CDS.2741 and unknown genes.
- Farnesyl diphosphate + Isopentenyl diphosphate => 2-trans,6-trans,10-trans-geranylgeranyl diphosphate(3-) + Diphosphate in the cytosol. Farnesyltranstransferase (EC 2.5.1.29), encoded by (ERR2230131.contigs.RAST.CDS.2302 or ERR2230131.contigs.RAST.CDS.2586) or ERR2230131.contigs.RAST.CDS.2583.
- Farnesyl diphosphate + Isopentenyl diphosphate => Diphosphate + trans,trans,cis-Geranylgeranyl diphosphate in the cytosol. Farnesyltranstransferase (Trans, Trans, Cis-Geranylgeranyl Diphosphate-Generating) (EC 2.5.1.-), encoded by ERR2230131.contigs.RAST.CDS.787.

Genes: ERR2230131.contigs.RAST.CDS.2741, ERR2230131.contigs.RAST.CDS.2302, ERR2230131.contigs.RAST.CDS.2586, ERR2230131.contigs.RAST.CDS.2583, ERR2230131.contigs.RAST.CDS.787

Subsystem: Cholesterol metabolism